L-kynurenine degradation in Micromonospora inaquosa

Class: Amino-acid degradation. Proteins placed by automatic annotation (unreviewed entries).

Sub-pathway: L-alanine and anthranilate from L-kynurenine
Step 1 of 1: kynureninase (EC 3.7.1.3). Genes: kynU (DLJ59_12060, A0A3N9WRV4)
  L-kynurenine + H2O = anthranilate + L-alanine + H(+) [RHEA:16813]
  3-hydroxy-L-kynurenine + H2O = 3-hydroxyanthranilate + L-alanine + H(+) [RHEA:25143]
